Beta-ketoadipate pathway in Thiopseudomonas alkaliphila

Class: Aromatic compound metabolism. Proteins placed by automatic annotation (unreviewed entries).

Sub-pathway: acetyl-CoA and succinyl-CoA from 3-oxoadipate
Step 1 of 2: 3-oxoadipate CoA-transferase (EC 2.8.3.6). Genes: AKN88_02695 (A0A0K1XC52), AKN88_02690 (A0A0K1XCI0)
  3-oxoadipate + succinyl-CoA = 3-oxoadipyl-CoA + succinate [RHEA:12048]
